Mrtfa
Organism: Mus musculus (translated from human by orthology)
Evidence: text mining, prediction, high-throughput screens or automatic expansion of pathway diagrams; not curated as such by hand
Identifier: Q8K4J6
Protein name: Myocardin-related transcription factor A

Text-mined or predicted regulation:
Phosphorylation at Ser41 by Egf [BEL-Large-Corpus; PMID 17081983]
Phosphorylation at Ser351 by Prkd1 [REACH; PMID 27492266]
Phosphorylation at Ser371 by Prkd1 [REACH; PMID 27492266]